Glycerophospholipid metabolism in Cryobacterium ruanii

Class: Membrane lipid metabolism. Proteins placed by automatic annotation (unreviewed entries).

Member: glycerol-3-phosphate dehydrogenase [NAD(P)(+)] (EC 1.1.1.94); glycerol-3-phosphate dehydrogenase (NAD(+)) (EC 1.1.1.8). Genes: gpsA (E3T47_14975, A0A4R9AL32)
  sn-glycerol 3-phosphate + NAD(+) = dihydroxyacetone phosphate + NADH + H(+) [RHEA:11092]
  sn-glycerol 3-phosphate + NADP(+) = dihydroxyacetone phosphate + NADPH + H(+) [RHEA:11096]
